Pyrimidine biosynthesis in Pyrodictium delaneyi Su06

Genome GCF_001412615.1 (Crenarchaeota); 8 of 10 orthologous groups present.

- PyrB, Asparta (COG0540; Hte carbamoyltransferase, catalytic subunit): Pyrde_RS03375 (WP_231656784.1, 323 aa)
- AllB, Dihydroorotase (COG0044; EC 3.5.2.3): Pyrde_RS03360 (WP_055408184.1, 414 aa)
  (S)-dihydroorotate + H2O = N-carbamoyl-L-aspartate + H(+)
- PyrD, Dihydroorotate dehydrogenase (COG0167; EC 1.3.5.2): Pyrde_RS04085 (WP_082419462.1, 343 aa)
  (S)-dihydroorotate + a quinone = orotate + a quinol
- PyrE, Orotate phosphoribosyltransferase (COG0461; EC 2.4.2.10): Pyrde_RS03380 (WP_055408189.1, 200 aa)
  orotidine 5'-phosphate + diphosphate = orotate + 5-phospho-alpha-D-ribose 1-diphosphate
- PyrF, Orotidine-5'-phosphate decarboxylase (COG0284; EC 4.1.1.23): Pyrde_RS03385 (WP_082419444.1, 222 aa)
  orotidine 5'-phosphate + H(+) = UMP + CO2
- PyrH, Uridylate kinase (COG0528; EC 2.7.4.22): Pyrde_RS08970 (WP_231656729.1, 231 aa)
  UMP + ATP = UDP + ADP
- Ndk, Nucleoside diphosphate kinase (COG0105; EC 2.7.4.6): Pyrde_RS10150 (WP_055410473.1, 142 aa)
  (1) a ribonucleoside 5'-diphosphate + ATP = a ribonucleoside 5'-triphosphate + ADP. (2) a 2'-deoxyribonucleoside 5'-diphosphate + ATP = a 2'-deoxyribonucleoside 5'-triphosphate + ADP
- PyrG, CTP synthase (UTP-ammonia lyase) (COG0504; EC 6.3.4.2): Pyrde_RS03395 (WP_055408193.1, 538 aa)
  UTP + L-glutamine + ATP + H2O = CTP + L-glutamate + ADP + phosphate + 2 H(+)
Not found in this genome: PyrC (COG0418), Adk (COG0563)
